Organism: Pseudomonas taiwanensis. Proteins placed by automatic annotation (unreviewed entries).

Member: dTDP-4-dehydrorhamnose 3,5-epimerase (EC 5.1.3.13). Genes: rfbC (ICN73_13170, A0A7L9G8Z5), rfbC (ICN73_05280, A0A7L9GIQ5)
  dTDP-4-dehydro-6-deoxy-alpha-D-glucose = dTDP-4-dehydro-beta-L-rhamnose [RHEA:16969]
Member: dTDP-4-dehydrorhamnose reductase (EC 1.1.1.133). Genes: rfbD (ICN73_13180, A0A7L9G994), ICN73_03975 (A0A7L9GI28)
  dTDP-beta-L-rhamnose + NADP(+) = dTDP-4-dehydro-beta-L-rhamnose + NADPH + H(+) [RHEA:21796]

Pathway: dTDP-L-rhamnose biosynthesis (carbohydrate biosynthesis) in Pseudomonas taiwanensis.
